16bestgem Fragilariopsis cylindrus: sterol:steryl ester interconversion (yeast)
Organism: Fragilariopsis cylindrus
4 reactions and 4 genes.

1. lanosterol O-acyltransferase (RXN-15132)
   oleoyl-CoA + lanosterol -> lanosteryl oleate + coenzyme A  (cytosol)
   Genes: FRACYDRAFT_276226

2. lanosterol esterase (RXN-15133)
   lanosteryl oleate + H2O -> lanosterol + oleate + H+  (cytosol)
   Genes: (FRACYDRAFT_178296) or (FRACYDRAFT_182179 and FRACYDRAFT_165718) or (FRACYDRAFT_182179)

3. ergosterol O-acyltransferase (RXN-15134)
   oleoyl-CoA + ergosterol -> ergosteryl oleate + coenzyme A  (cytosol)
   Genes: FRACYDRAFT_276226

4. ergosterol esterase (RXN-15135)
   ergosteryl oleate + H2O -> ergosterol + oleate + H+  (cytosol)
   Genes: (FRACYDRAFT_182179) or (FRACYDRAFT_178296) or (FRACYDRAFT_182179 and FRACYDRAFT_165718)

Genes: FRACYDRAFT_276226, FRACYDRAFT_178296, FRACYDRAFT_182179, FRACYDRAFT_165718